Chromatin organisation > post-translational histone modification > histone deacetylation > HD1 histone deacetylase family > class-I histone deacetylase activities > HDA9-PWR deacetylation complex
Zea mays, MapMan bin assignment (PLAZA 5.0)

Identifier: 12.3.2.1.1.1
Parent bin: Chromatin organisation > post-translational histone modification > histone deacetylation > HD1 histone deacetylase family > class-I histone deacetylase activities
Child terms with annotated genes: Chromatin organisation > post-translational histone modification > histone deacetylation > HD1 histone deacetylase family > class-I histone deacetylase activities > HDA9-PWR deacetylation complex > deacetylase component HDA9 (1); Chromatin organisation > post-translational histone modification > histone deacetylation > HD1 histone deacetylase family > class-I histone deacetylase activities > HDA9-PWR deacetylation complex > component PWR (2); Chromatin organisation > post-translational histone modification > histone deacetylation > HD1 histone deacetylase family > class-I histone deacetylase activities > HDA9-PWR deacetylation complex > component HOS15 (2)

Chromatin organisation > post-translational histone modification > histone deacetylation > HD1 histone deacetylase family > class-I histone deacetylase activities > HDA9-PWR deacetylation complex > deacetylase component HDA9 (1):
LOC541953

Chromatin organisation > post-translational histone modification > histone deacetylation > HD1 histone deacetylase family > class-I histone deacetylase activities > HDA9-PWR deacetylation complex > component PWR (2):
LOC100279451, LOC100384382

Chromatin organisation > post-translational histone modification > histone deacetylation > HD1 histone deacetylase family > class-I histone deacetylase activities > HDA9-PWR deacetylation complex > component HOS15 (2):
LOC103641512 LOC103646802
